MBTD1
Organism: Homo sapiens
Evidence: text mining, prediction, high-throughput screens or automatic expansion of pathway diagrams; not curated as such by hand
Identifier: Q05BQ5
Protein name: MBT domain-containing protein 1

Text-mined or predicted regulation:
Transcription factors without a cited paper, each regulates transcription of MBTD1: CEBPA, FOXA1, GATA2, GATA3 [PAZAR, DoRothEA confidence D]; EP300 [ENCODE-proximal]; GLYR1 [ReMap, DoRothEA confidence D]; SPI1 [JASPAR, PAZAR, DoRothEA confidence C]